Organism: Cucumis sativus
Source: CucumberCyc enzyme list, placed on PMN pathways by enzyme name (computationally predicted pathway/genome database)

Reaction steps:
1. (1S,2R)-1-C-(indol-3-yl)glycerol 3-phosphate => indole + D-glyceraldehyde 3-phosphate (EC 4.1.2.8)
   enzyme: indoleglycerol phosphate aldolase, encoded by Cucsa.238270, Cucsa.238280, Cucsa.340510, Cucsa.086010, Cucsa.086020, Cucsa.356870, Cucsa.016380
2. indole + dioxygen + a reduced [NADPH-hemoprotein reductase] => indolin-2-one + an oxidized [NADPH-hemoprotein reductase] + H2O (EC 1.14.14.153)
   no enzyme is linked to this step in the database
3. indolin-2-one + dioxygen + a reduced [NADPH-hemoprotein reductase] => 3-hydroxyindolin-2-one + an oxidized [NADPH-hemoprotein reductase] + H2O (EC 1.14.14.157)
   no enzyme is linked to this step in the database
4. 3-hydroxyindolin-2-one + dioxygen + a reduced [NADPH-hemoprotein reductase] => HBOA + an oxidized [NADPH-hemoprotein reductase] + H2O (EC 1.14.14.109)
   no enzyme is linked to this step in the database
5. HBOA + dioxygen + a reduced [NADPH-hemoprotein reductase] => DIBOA + an oxidized [NADPH-hemoprotein reductase] + H2O + H+ (EC 1.14.14.110)
   no enzyme is linked to this step in the database
6. UDP-α-D-glucose + DIBOA => DIBOA-β-D-glucoside + UDP (EC 2.4.1.202)
   no enzyme is linked to this step in the database

Genes (7): Cucsa.238270, Cucsa.238280, Cucsa.340510, Cucsa.086010, Cucsa.086020, Cucsa.356870, Cucsa.016380

The pathway described above is: DIBOA-glucoside biosynthesis

Identifier: PWY-6949
Synonyms: DIBOA biosynthesis; DIBOA-Glc biosynthesis
Pathway class: Phytoalexin Biosynthesis
Linked pathways: DIMBOA-glucoside biosynthesis
Expected taxonomic range: Magnoliopsida
Expected taxonomic range: Magnoliopsida
References: PMID 11556781, 10385992, 12620350, 9235894, 18192444, 19577780, 10804466, 12239364

Summary (from the reference record of this pathway):
General Background Benzoxazinoids were identified in the early 1960s as secondary metabolites of the grasses (including the major agricultural crops maize (Zea mays), wheat (Triticum aestivum), and rye (Secale cereale)) that function as natural pesticides and exhibit allelopathic properties [PMID 10804466]. Benzoxazinoids are synthesized in two subfamilies of the Poaceae and sporadically in single species of the dicots [PMID 19577780]. They play an important role in defense against pests such as insects, pathogenic fungi and bacteria. The most common benzoxazinoids are DIBOA and DIMBOA. Since the aglycone benzoxazinoids are autotoxic, they are stored in glucosylated forms that have reduced chemical reactivity [PMID 10804466]. The glucosides are stored in the vacuoles [PMID 12239364]. This allows the plants to store the toxic compounds in anticipation of pathogen attacks, prompting the suggestion to name these compounds "phytoanticipins". About This Pathway The synthesis of benzoxazinoids starts with the cleavage of indole-3-glycerol phosphate (an intermediate in tryptophan biosynthesis) to form indole. Indole is a volatile compound and can be used, in conjunction with several terpenoids, to form cocktails of volatile products that are used in parasitic defense [PMID 11556781]. However, indole can be directed to the pathway described here, where is it converted into benzoxazinoids by a series of cytochrome P450-dependent monooxygenases. In successive reactions catalyzed by Bx2, Bx3, Bx4 and Bx5 four oxygen atoms are introduced into the indole moiety, producing DIBOA, whichis glucosylated by the enzymes Bx8 and Bx9, forming DIBOA-β-D-glucoside. DIBOA is the main benzoxazinoid in barley. Some plants, like maize, continue by modifying DIBOA-β-D-glucoside into DIMBOA-β-D-glucoside. This is described in pathway DIMBOA-glucoside biosynthesis.
